EMBL GEMs Treponema pedis str T A4: Murein Recycling
Organism: Treponema pedis str T A4
27 reactions and 16 genes.
The model file names no subsystems; reactions are grouped by the subsystem or pathway that their identifiers have in BiGG, VMH, KEGG or MetaCyc, so a group may be only a fragment of its pathway.

reaction | equation | compartment | EC | gene rule | PMID
Murein D,D-endopeptidase (murein4px4px4p) (periplasm) | H2O + Three disacharide linked murein units (tetrapeptide crosslinked tetrapeptide (A2pm->D-ala) & tetrapeptide corsslinked tetrapeptide (A2pm->D-ala)) (middle of chain) => Three disacharide linked murein units (tetrapeptide crosslinked tetrapeptide (A2pm->D-ala), one uncrosslinked tetrapaptide) (middle of chain) | periplasm | - | - | -
Murein lytic transglycosylase (murein4px4p4p) (periplasm) | Three disacharide linked murein units (tetrapeptide crosslinked tetrapeptide (A2pm->D-ala), one uncrosslinked tetrapaptide) (middle of chain) => N-Acetyl-D-glucosamine(anhydrous)N-Acetylmuramyl-tetrapeptide + Two disacharide linked murein units, tetrapeptide corsslinked tetrapeptide (A2pm->D-ala) (middle of chain) | periplasm | - | WP_051150675.1 or WP_080653157.1 | -
N-Acetyl-D-glucosamine(anhydrous)N-Acetylmuramyl-tetrapeptide amidase (periplasm) | N-Acetyl-D-glucosamine(anhydrous)N-Acetylmuramyl-tetrapeptide + H2O => L-alanine-D-glutamate-meso-2,6-diaminoheptanedioate-D-alanine + N-Acetyl-D-glucosamine(anhydrous)N-Acetylmuramic acid | periplasm | - | WP_024465775.1 | -
Tetrapeptide (LalaDgluMdapDala) transport via ABC system (periplasm) | ATP [cytosol] + H2O [cytosol] + L-alanine-D-glutamate-meso-2,6-diaminoheptanedioate-D-alanine [periplasm] => L-alanine-D-glutamate-meso-2,6-diaminoheptanedioate-D-alanine [cytosol] + ADP [cytosol] + H+ [cytosol] + Phosphate [cytosol] | several | - | WP_020964297.1 and WP_020965859.1 and WP_020965860.1 and WP_020965862.1 and WP_020965863.1 | -
Tetrapeptide L,D-carboxypeptidase | L-alanine-D-glutamate-meso-2,6-diaminoheptanedioate-D-alanine + H2O => L-alanine-D-glutamate-meso-2,6-diaminoheptanedioate + D-Alanine | cytosol | - | - | -
L-alanyl-gamma-D-glutamyl-meso-diaminopimelate hydrolase | L-alanine-D-glutamate-meso-2,6-diaminoheptanedioate + H2O => Meso-2,6-Diaminoheptanedioate + L-alanine-D-glutamate | cytosol | - | - | -
L-alanyl-gamma-glutamate epimerase | L-alanine-D-glutamate <=> L-alanine-L-glutamate | cytosol | 5.1.1.20 | - | -
L-alanyl-gamma-L-glutamate peptidase | L-alanine-L-glutamate + H2O => L-Alanine + L-Glutamate | cytosol | 3.4.13.18 | WP_020965275.1 | -
GlcNAc-anhMurNAc tetrapeptide transport in via proton symport (periplasm) | N-Acetyl-D-glucosamine(anhydrous)N-Acetylmuramyl-tetrapeptide [periplasm] + H+ [periplasm] => N-Acetyl-D-glucosamine(anhydrous)N-Acetylmuramyl-tetrapeptide [cytosol] + H+ [cytosol] | several | - | - | -
N-Acetyl-D-glucosamine(anhydrous)N-Acetylmuramyl-tetrapeptide amidase | N-Acetyl-D-glucosamine(anhydrous)N-Acetylmuramyl-tetrapeptide + H2O => L-alanine-D-glutamate-meso-2,6-diaminoheptanedioate-D-alanine + N-Acetyl-D-glucosamine(anhydrous)N-Acetylmuramic acid | cytosol | - | WP_024465775.1 | -
N-Acetyl-D-glucosamine(anhydrous)N-Acetylmuramyl beta -1,4-N-acetylglucosaminidase | N-Acetyl-D-glucosamine(anhydrous)N-Acetylmuramic acid + H2O => N-Acetyl-D-glucosamine + 1,6-anhydrous-N-Acetylmuramate | cytosol | - | WP_020963940.1 or WP_020964532.1 or WP_020965872.1 | -
N-acetylglucosamine kinase | N-Acetyl-D-glucosamine + ATP => N-Acetyl-D-glucosamine 6-phosphate + ADP + H+ | cytosol | 2.7.1.59 | - | -
1,6-anhydrous-N-Acetylmuramate kinase | 1,6-anhydrous-N-Acetylmuramate + ATP + H2O => N-acetylmuramate 6-phosphate + ADP + H+ | cytosol | - | - | -
N-Acetyl-D-glucosamine(anhydrous)N-Acetylmuramyl-tetrapeptide L,D-carboxypeptidase | N-Acetyl-D-glucosamine(anhydrous)N-Acetylmuramyl-tetrapeptide + H2O => D-Alanine + N-Acetyl-D-glucosamine(anhydrous)N-Acetylmuramyl-tripeptide | cytosol | - | - | -
N-Acetyl-D-glucosamine(anhydrous)N-Acetylmuramyl-tripeptide amidase | N-Acetyl-D-glucosamine(anhydrous)N-Acetylmuramyl-tripeptide + H2O => L-alanine-D-glutamate-meso-2,6-diaminoheptanedioate + N-Acetyl-D-glucosamine(anhydrous)N-Acetylmuramic acid | cytosol | - | WP_024465775.1 | -
N-Acetyl-D-glucosamine(anhydrous)N-Acetylmuramyl-tripeptide beta -1,4-N-acetylglucosaminidase | N-Acetyl-D-glucosamine(anhydrous)N-Acetylmuramyl-tripeptide + H2O => N-Acetyl-D-glucosamine + 1,6-anhydrous-N-Acetylmuramyl-tripeptide | cytosol | - | WP_020963940.1 or WP_020964532.1 or WP_020965872.1 | -
Anhydrous-N-Acetylmuramyl-tripeptide amidase | 1,6-anhydrous-N-Acetylmuramyl-tripeptide + H2O => L-alanine-D-glutamate-meso-2,6-diaminoheptanedioate + 1,6-anhydrous-N-Acetylmuramate | cytosol | - | WP_024465775.1 | -
N-Acetyl-D-glucosamine(anhydrous)N-Acetylmuramyl-tetrapeptide beta -1,4-N-acetylglucosaminidase | N-Acetyl-D-glucosamine(anhydrous)N-Acetylmuramyl-tetrapeptide + H2O => N-Acetyl-D-glucosamine + 1,6-anhydrous-N-Acetylmuramyl-tetrapeptide | cytosol | - | WP_020963940.1 or WP_020964532.1 or WP_020965872.1 | -
Anhydrous-N-Acetylmuramyl-tetrapeptide amidase | 1,6-anhydrous-N-Acetylmuramyl-tetrapeptide + H2O => L-alanine-D-glutamate-meso-2,6-diaminoheptanedioate-D-alanine + 1,6-anhydrous-N-Acetylmuramate | cytosol | - | WP_024465775.1 | -
Murein D,D-endopeptidase (murein4px4p) (periplasm) | H2O + Two disacharide linked murein units, tetrapeptide corsslinked tetrapeptide (A2pm->D-ala) (middle of chain) => Two linked disacharide tetrapeptide murein units (uncrosslinked, middle of chain) | periplasm | - | - | -
Murein lytic transglycosylase (murein4p4p) (periplasm) | Two linked disacharide tetrapeptide murein units (uncrosslinked, middle of chain) => 2 N-Acetyl-D-glucosamine(anhydrous)N-Acetylmuramyl-tetrapeptide | periplasm | - | WP_051150675.1 or WP_080653157.1 | -
Murein L,D-endopeptidase (murein3px3p) (periplasm) | H2O + Two disacharide linked murein units, tripeptide crosslinked tripeptide (A2pm->A2pm) (middle of chain) => Two linked disacharide tripeptide murein units (uncrosslinked, middle of chain) | periplasm | - | WP_020964389.1 or WP_020964848.1 or WP_020964935.1 | -
Murein lytic transglycosylase (murein3p3p) (periplasm) | Two linked disacharide tripeptide murein units (uncrosslinked, middle of chain) => 2 N-Acetyl-D-glucosamine(anhydrous)N-Acetylmuramyl-tripeptide | periplasm | - | WP_051150675.1 or WP_080653157.1 | -
N-Acetyl-D-glucosamine(anhydrous)N-Acetylmuramyl-tripeptide amidase (periplasm) | N-Acetyl-D-glucosamine(anhydrous)N-Acetylmuramyl-tripeptide + H2O => L-alanine-D-glutamate-meso-2,6-diaminoheptanedioate + N-Acetyl-D-glucosamine(anhydrous)N-Acetylmuramic acid | periplasm | - | WP_024465775.1 | -
Tripeptide (LalaDgluMdap) transport via ABC system (periplasm) | ATP [cytosol] + H2O [cytosol] + L-alanine-D-glutamate-meso-2,6-diaminoheptanedioate [periplasm] => L-alanine-D-glutamate-meso-2,6-diaminoheptanedioate [cytosol] + ADP [cytosol] + H+ [cytosol] + Phosphate [cytosol] | several | - | WP_020964297.1 and WP_020964782.1 and WP_020965859.1 and WP_020965860.1 and WP_020965862.1 | -
Murein L,D-endopeptidase (murein5px3p) (periplasm) | H2O + Two disacharide linked murein units, pentapeptide corsslinked tripeptide (A2pm->A2pm) (middle of chain) => Two linked disacharide pentapeptide and tripeptide murein units (uncrosslinked, middle of chain) | periplasm | - | WP_020964389.1 or WP_020964848.1 or WP_020964935.1 | -
Murein lytic transglycosylase (murein4p3p) (periplasm) | Two linked disacharide tetrapeptide and tripeptide murein units (uncrosslinked, middle of chain) => N-Acetyl-D-glucosamine(anhydrous)N-Acetylmuramyl-tripeptide + N-Acetyl-D-glucosamine(anhydrous)N-Acetylmuramyl-tetrapeptide | periplasm | - | WP_051150675.1 or WP_080653157.1 | -

Genes: WP_020964297.1, WP_020964782.1, WP_020965859.1, WP_020965860.1, WP_020965862.1, WP_020965863.1, WP_024465775.1, WP_020963940.1, WP_020964532.1, WP_020965872.1, WP_020965275.1, WP_020964389.1, WP_020964848.1, WP_020964935.1, WP_051150675.1, WP_080653157.1